Pentose phosphate pathway in Candidatus Entotheonella factor

Class: Carbohydrate degradation. Proteins placed by automatic annotation (unreviewed entries).

Other members. Genes: ETSY1_29065 (W4LDS1)
